Glycolysis in Methanosarcina spelaei

Class: Carbohydrate degradation. Proteins placed by automatic annotation (unreviewed entries).

Sub-pathway: D-glyceraldehyde 3-phosphate and glycerone phosphate from D-glucose
Step 2 of 4: glucose-6-phosphate isomerase (EC 5.3.1.9). Genes: ASJ81_14925 (A0A2A2HXV2)
  alpha-D-glucose 6-phosphate = beta-D-fructose 6-phosphate [RHEA:11816]

Sub-pathway: D-glyceraldehyde 3-phosphate from glycerone phosphate
Step 1 of 1: triose-phosphate isomerase (EC 5.3.1.1). Genes: tpiA (ASJ81_11535, A0A2A2HPC1)
  D-glyceraldehyde 3-phosphate = dihydroxyacetone phosphate [RHEA:18585]

Sub-pathway: pyruvate from D-glyceraldehyde 3-phosphate
Step 1 of 5: glyceraldehyde-3-phosphate dehydrogenase (phosphorylating) (EC 1.2.1.12); glyceraldehyde-3-phosphate dehydrogenase (NAD(P)(+)) (phosphorylating) (EC 1.2.1.59). Genes: gap (ASJ81_09485, A0A2A2HQQ5), gap (ASJ81_17630, A0A2A2HVK7)
  D-glyceraldehyde 3-phosphate + phosphate + NAD(+) = (2R)-3-phospho-glyceroyl phosphate + NADH + H(+) [RHEA:10300]
  D-glyceraldehyde 3-phosphate + phosphate + NADP(+) = (2R)-3-phospho-glyceroyl phosphate + NADPH + H(+) [RHEA:10296]
Step 2 of 5: phosphoglycerate kinase (EC 2.7.2.3). Genes: pgk (ASJ81_09475, A0A2A2HQY5), pgk (ASJ81_03150, A0A2A2HWP1)
  (2R)-3-phosphoglycerate + ATP = (2R)-3-phospho-glyceroyl phosphate + ADP [RHEA:14801]
Step 3 of 5: phosphoglycerate mutase (2,3-diphosphoglycerate-dependent) (EC 5.4.2.11); phosphoglycerate mutase (2,3-diphosphoglycerate-independent) (EC 5.4.2.12). Genes: gpmI (ASJ81_19000, A0A2A2HU68), gpmI (ASJ81_17585, A0A2A2HVE7), gpmA (ASJ81_15685, A0A2A2HXG0), apgM (ASJ81_13690, A0A2A2HZ77)
  (2R)-2-phosphoglycerate = (2R)-3-phosphoglycerate [RHEA:15901]
Step 4 of 5: phosphopyruvate hydratase (EC 4.2.1.11). Genes: eno (ASJ81_08920, A0A2A2HRI3)
  (2R)-2-phosphoglycerate = phosphoenolpyruvate + H2O [RHEA:10164]
Step 5 of 5: pyruvate kinase (EC 2.7.1.40). Genes: ASJ81_00995 (A0A2A2HYV6)
  pyruvate + ATP = phosphoenolpyruvate + ADP + H(+) [RHEA:18157]

Not placed at a step:
Member: ADP-specific phosphofructokinase (EC 2.7.1.146). Genes: pfkC (ASJ81_03210, A0A2A2HX31)
  beta-D-fructose 6-phosphate + ADP = beta-D-fructose 1,6-bisphosphate + AMP + H(+) [RHEA:20105]
